Protein biosynthesis > translation initiation > Pre-Initiation Complex (PIC) module > eIF2 Met-tRNA binding factor activity > eIF2-GDP recycling complex (eIF2B) > component eIF2B-epsilon
Eragrostis curvula, MapMan bin assignment (PLAZA 5.0)

Identifier: 17.4.1.2.3.5
Parent bin: Protein biosynthesis > translation initiation > Pre-Initiation Complex (PIC) module > eIF2 Met-tRNA binding factor activity > eIF2-GDP recycling complex (eIF2B)

Genes assigned to this bin (1):
- EJB05_19255
